Thiamine diphosphate biosynthesis in Citricoccus muralis

Class: Cofactor biosynthesis. Proteins placed by automatic annotation (unreviewed entries).

Sub-pathway: 4-amino-2-methyl-5-diphosphomethylpyrimidine from 5-amino-1-(5-phospho-D-ribosyl)imidazole
Step 2 of 3: hydroxymethylpyrimidine kinase (EC 2.7.1.49); phosphooxymethylpyrimidine kinase (EC 2.7.4.7). Genes: C8E99_2117 (A0A3D9LDI2), C8E99_2650 (A0A3D9LEX3)
  4-amino-5-hydroxymethyl-2-methylpyrimidine + ATP = 4-amino-2-methyl-5-(phosphooxymethyl)pyrimidine + ADP + H(+) [RHEA:23096]
  4-amino-2-methyl-5-(phosphooxymethyl)pyrimidine + ATP = 4-amino-2-methyl-5-(diphosphooxymethyl)pyrimidine + ADP [RHEA:19893]

Sub-pathway: 4-methyl-5-(2-phosphoethyl)-thiazole from 5-(2-hydroxyethyl)-4-methylthiazole
Step 1 of 1: hydroxyethylthiazole kinase (EC 2.7.1.50). Genes: thiM (C8E99_2654, A0A3D9LEJ9)
  5-(2-hydroxyethyl)-4-methylthiazole + ATP = 4-methyl-5-(2-phosphooxyethyl)-thiazole + ADP + H(+) [RHEA:24212]

Sub-pathway: thiamine diphosphate from thiamine phosphate
Step 1 of 1: thiamine-phosphate kinase (EC 2.7.4.16). Genes: thiL (C8E99_0509, A0A3D9L8P0)
  thiamine phosphate + ATP = thiamine diphosphate + ADP [RHEA:15913]

Not placed at a step:
Member: pyridoxal kinase (EC 2.7.1.35). Genes: C8E99_2861 (A0A3D9LFR3)
  pyridoxal + ATP = pyridoxal 5'-phosphate + ADP + H(+) [RHEA:10224]
Member: glycine oxidase (EC 1.4.3.19). Genes: C8E99_2113 (A0A3D9LCZ8)
  glycine + O2 + H2O = glyoxylate + H2O2 + NH4(+) [RHEA:11532]
Member: thiazole synthase (EC 2.8.1.10). Genes: thiG (C8E99_2115, A0A3D9LGR4)
  [ThiS sulfur-carrier protein]-C-terminal-Gly-aminoethanethioate + 2-iminoacetate + 1-deoxy-D-xylulose 5-phosphate = [ThiS sulfur-carrier protein]-C-terminal Gly-Gly + 2-[(2R,5Z)-2-carboxy-4-methylthiazol-5(2H)-ylidene]ethyl phosphate + 2 H2O + H(+) [RHEA:26297]
